Pathway: Cobalamin transport and metabolism - Desulfofustis limnaeus
KEGG pathway dlm04980
Organism: Desulfofustis limnaeus (Prokaryotes > Bacteria > Thermodesulfobacteriota > Desulfofustis)
Derived from the reference map by orthology, which does not show that the pathway is active here.
Class: Organismal Systems > Digestive system

[Interactions and regulation (reference wiring, genes placed by orthology)]
- Cobamide coenzyme activates DPPLL_38270 [MUT].
- Cobamide coenzyme binds DPPLL_38260 [MMAA].
- DPPLL_38260 [MMAA] binds DPPLL_38270 [MUT].

[Genes]
- DPPLL_38260: ATPase/protein kinase [K07588; EC 3.6.5.-]
- DPPLL_38270: methylmalonyl-CoA mutase [K01847; EC 5.4.99.2]
